Nitrate reduction (assimilation) in Nocardia ignorata

Class: Nitrogen metabolism. Proteins placed by automatic annotation (unreviewed entries).

Member: assimilatory sulfite reductase (ferredoxin) (EC 1.8.7.1). Genes: DFR75_1011247 (A0A4R6PUZ8)
  hydrogen sulfide + 6 oxidized [2Fe-2S]-[ferredoxin] + 3 H2O = sulfite + 6 reduced [2Fe-2S]-[ferredoxin] + 7 H(+) [RHEA:23132]
